Pathway: Streptomycin biosynthesis - 'Nostoc azollae' 0708
KEGG pathway naz00521
Organism: 'Nostoc azollae' 0708 (Prokaryotes > Bacteria > Cyanobacteriota > Trichormus)
Derived from the reference map by orthology, which does not show that the pathway is active here.
Only part of this genome's gene assignments is listed here.
Class: Metabolism > Biosynthesis of other secondary metabolites

Streptomycin is an aminocyclitol-aminoglycoside antibiotic produced by Streptomyces griseus. Streptomycin consists of aminocyclitol (streptidine), 6-deoxyhexose (streptose), and N-methyl-L-glucosamine moieties, which are formed by independent biosynthetic pathways. All of the moieties are derived from D-glucose. The streptidine moiety is synthesized via myo-inositol, which is then oxidized at C-1 and transaminated to give scyllo-inosamine. After phosphorylation, the compound is transamidinated by arginine. The same procedure is repeated at the C-3 position. The streptose moiety is made from D-glucose via a dTDP-glucose pathway. The exact biosynthetic route for the N-methyl-L-glucosamine moiety is unknown, though the biosynthetic gene cluster have been proposed.

Reactions:
* dTDP-glucose => dTDP-4-oxo-6-deoxy-D-glucose. dTDP-glucose <=> dTDP-4-oxo-6-deoxy-D-glucose + H2O (R06513, EC 4.2.1.46). Catalysed by dTDP-glucose 4,6-dehydratase: Aazo_0590.
* dTDP-4-oxo-6-deoxy-D-glucose <=> dTDP-4-dehydro-beta-L-rhamnose (R06514, EC 5.1.3.13). Catalysed by dTDP-4-dehydrorhamnose 3,5-epimerase: Aazo_3128.
* 1D-myo-Inositol 3-phosphate => myo-Inositol. 1D-myo-Inositol 3-phosphate + H2O <=> myo-Inositol + Orthophosphate (R01187, EC 3.1.3.25). Catalysed by myo-inositol-1(or 4)-monophosphatase: Aazo_0027, Aazo_0888.
* D-Glucose => D-Glucose 6-phosphate. ATP + D-Glucose <=> ADP + D-Glucose 6-phosphate (R00299, EC 2.7.1.2). Catalysed by glucokinase: Aazo_0771; glucokinase: Aazo_1566.
